A KEGG organism pathway
Organism: Streptomonospora litoralis (Prokaryotes > Bacteria > Actinomycetota > Streptomonospora)
Genes are placed on KEGG's reference pathway by orthology. The organism may not use every step.

[Reaction sequence 1 (genes listed for only part of it)]
(1) GTP => 2,5-Diamino-6-(5-phospho-D-ribosylamino)pyrimidin-4(3H)-one. GTP + 4 H2O <=> Formate + 2,5-Diamino-6-(5-phospho-D-ribosylamino)pyrimidin-4(3H)-one + 2 Orthophosphate (R00425, EC 3.5.4.25). Catalysed by 3,4-dihydroxy 2-butanone 4-phosphate synthase / GTP cyclohydrolase II: ribBA (EKD16_10360).
(2) 2,5-Diamino-6-(5-phospho-D-ribosylamino)pyrimidin-4(3H)-one => 5-Amino-6-(5'-phosphoribosylamino)uracil. 2,5-Diamino-6-(5-phospho-D-ribosylamino)pyrimidin-4(3H)-one + H2O <=> 5-Amino-6-(5'-phosphoribosylamino)uracil + Ammonia (R03459, EC 3.5.4.26). Catalysed by diaminohydroxyphosphoribosylaminopyrimidine deaminase / 5-amino-6-(5-phosphoribosylamino)uracil reductase: ribD2 (EKD16_07985).
(3) 5-Amino-6-(5'-phosphoribosylamino)uracil => 5-Amino-6-(5'-phospho-D-ribitylamino)uracil. 5-Amino-6-(5'-phospho-D-ribitylamino)uracil + NADP+ <=> 5-Amino-6-(5'-phosphoribosylamino)uracil + NADPH + H+ (R03458, EC 1.1.1.193). Catalysed by diaminohydroxyphosphoribosylaminopyrimidine deaminase / 5-amino-6-(5-phosphoribosylamino)uracil reductase: ribD2.
(4) 5-Amino-6-(5'-phospho-D-ribitylamino)uracil => 5-Amino-6-(1-D-ribitylamino)uracil. Reaction R07280. No gene is listed for this step.
(5) New starting compound: D-Ribulose 5-phosphate => L-3,4-Dihydroxybutan-2-one 4-phosphate. D-Ribulose 5-phosphate <=> L-3,4-Dihydroxybutan-2-one 4-phosphate + Formate (R07281, EC 4.1.99.12). Catalysed by 3,4-dihydroxy 2-butanone 4-phosphate synthase / GTP cyclohydrolase II: ribBA.
(6) 5-Amino-6-(1-D-ribitylamino)uracil + L-3,4-Dihydroxybutan-2-one 4-phosphate => 6,7-Dimethyl-8-(D-ribityl)lumazine. 5-Amino-6-(1-D-ribitylamino)uracil + L-3,4-Dihydroxybutan-2-one 4-phosphate <=> 6,7-Dimethyl-8-(D-ribityl)lumazine + 2 H2O + Orthophosphate (R04457, EC 2.5.1.78). Catalysed by 6,7-dimethyl-8-ribityllumazine synthase: ribH (EKD16_10365).
(7) 6,7-Dimethyl-8-(D-ribityl)lumazine => Riboflavin. 2 6,7-Dimethyl-8-(D-ribityl)lumazine <=> Riboflavin + 5-Amino-6-(1-D-ribitylamino)uracil (R00066, EC 2.5.1.9). Catalysed by riboflavin synthase: ribE (EKD16_10355).
(8) Riboflavin => FMN. ATP + Riboflavin <=> ADP + FMN (R00549, EC 2.7.1.26). Catalysed by riboflavin kinase / FMN adenylyltransferase: ribF (EKD16_19055).
(9) FMN => FAD. ATP + FMN <=> Diphosphate + FAD (R00161, EC 2.7.7.2). Catalysed by riboflavin kinase / FMN adenylyltransferase: ribF.

[Further reactions]
FMN => Reduced FMN. Reduced FMN + NADP+ <=> FMN + NADPH + H+ (R05706, EC 1.5.1.38). Catalysed by FMN reductase: EKD16_04860.

This pathway is Riboflavin metabolism - Streptomonospora litoralis.
KEGG pathway strr00740
Class: Metabolism > Metabolism of cofactors and vitamins
